One subsystem of 1945581.3 (emmamglass/ProbioticsAndWomensHealth), a genome-scale metabolic model of Chryseobacterium mucoviscidosis: 20 reactions and 34 genes.
The model file names no subsystems; reactions are grouped by the subsystem or pathway that their identifiers have in BiGG, VMH, KEGG or MetaCyc, so a group may be only a fragment of its pathway.
Gene identifiers with a prefix, such as chry:CEY12_11855, appear to be sequence matches in KEGG and can belong to other species.

1. Succinate-Semialdehyde Dehydrogenase (Nad(P)+), EC 1.2.1.16, 1.2.1.79
   4-Oxobutanoate + H2O + NADP <=> NADPH + Succinate + 2 H+  (cytosol)
   Genes: chry:CEY12_11855

2. Succinate-semialdehyde dehydrogenase, EC 1.2.1.16, 1.2.1.24
   H2O + NAD + 4-Oxobutanoate <=> NADH + Succinate + 2 H+  (cytosol)
   Genes: chry:CEY12_11855

3. L-Alanine:NAD+ oxidoreductase (deaminating), EC 1.4.1.1
   H2O + NAD + L-Alanine <=> NADH + NH3 + Pyruvate + H+  (cytosol)
   Genes: csha:EG350_13445

4. ALT, EC 2.6.1.2
   2-Oxoglutarate + L-Alanine <=> Pyruvate + L-Glutamate  (cytosol)
   Genes: lrn:CMV25_06685

5. 2-oxoglutarate-glutamate aminotransferase, EC 2.6.1.1
   2-Oxoglutarate + L-Aspartate <=> L-Glutamate + Oxaloacetate  (cytosol)
   Genes: csha:EG350_15790 or cih:ATE47_06380 or csha:EG350_09700

6. Glucosamine--Fructose-6-Phosphate Aminotransferase (Isomerizing), EC 2.6.1.16
   D-fructose-6-phosphate + L-Glutamine <=> D-Glucosamine phosphate + L-Glutamate  (cytosol)
   Genes: cih:ATE47_00960

7. Glutamate Dehydrogenase 2, EC 1.4.1.3, 1.4.1.4
   H2O + NADP + L-Glutamate <=> NADPH + NH3 + 2-Oxoglutarate + H+  (cytosol)
   Genes: chh:A0O34_08655 or mbj:KQ51_01037 or dpr:Despr_2778

8. 2-Oxoglutaramate amidohydrolase, EC 3.5.1.-, 3.5.1.111, 3.5.1.3
   2-Oxoglutaramate + H2O <=> NH3 + 2-Oxoglutarate  (cytosol)
   Genes: chh:A0O34_10040 or hgn:E6W36_08880 or vrm:44547418_00406 or cthm:CFE_0449

9. L-Glutamate:NAD+ oxidoreductase (deaminating), EC 1.4.1.2, 1.4.1.3, 1.4.1.4
   H2O + NAD + L-Glutamate <=> NADH + NH3 + 2-Oxoglutarate + H+  (cytosol)
   Genes: com:CMT41_08700

10. Glutamate-Ammonia Ligase, EC 6.3.1.2
   ATP + NH3 + L-Glutamate => ADP + Phosphate + L-Glutamine + H+  (cytosol)
   Genes: csha:EG350_19110

11. GLUN, EC 3.5.1.2, 3.5.1.38, 6.3.5.4
   H2O + L-Glutamine => NH3 + L-Glutamate  (cytosol)
   Genes: csha:EG350_12210 or csha:EG350_12220 or haxi:HAALTHF_04080n or cgv:CGLAU_00220

12. (S)-1-Pyrroline-5-Carboxylate:Nadp+ Oxidoreductase, EC 1.5.1.12
   2 H2O + NADP + 1-Pyrroline-5-carboxylate <=> NADPH + L-Glutamate + H+  (cytosol)
   Genes: csha:EG350_06670 or miq:B5D77_06070

13. 1-Pyrroline-5-Carboxylate Dehydrogenase, EC 1.5.1.12
   2 H2O + NAD + 1-Pyrroline-5-carboxylate <=> NADH + L-Glutamate + H+  (cytosol)
   Genes: csha:EG350_06670 or miq:B5D77_06070

14. AS, EC 6.3.5.4
   H2O + ATP + L-Aspartate + L-Glutamine => PPi + AMP + L-Glutamate + 2 H+ + L-Asparagine  (cytosol)
   Genes: csha:EG350_05145 or cih:ATE47_15560

15. ASNN, EC 3.5.1.1, 3.5.1.38
   L-Asparagine + H2O => NH3 + L-Aspartate  (cytosol)
   Genes: fpj:LA02_1862 or ftn:FTN_0588 or cpip:CJF12_09955 or cpip:CJF12_02870

16. L-Aspartate ammonia-lyase, EC 3.5.1.38, 4.3.1.1
   L-Aspartate <=> NH3 + Fumarate  (cytosol)
   Genes: nev:NTE_00759 or csha:EG350_05700

17. 2-(Nomega-L-arginino)succinate arginine-lyase (fumarate-forming), EC 4.3.2.1
   L-Argininosuccinate <=> L-Arginine + Fumarate  (cytosol)
   Genes: csha:EG350_12235

18. ARGSS, EC 6.3.4.5
   ATP + L-Aspartate + Citrulline => PPi + AMP + 2 H+ + L-Argininosuccinate  (cytosol)
   Genes: csha:EG350_12265 or bbq:BLBBOR_312

19. L-ASPARTATE-OXIDASE-RXN, EC 1.4.3.16, 1.4.3.2
   H2O + O2 + L-Aspartate => NH3 + H2O2 + Oxaloacetate  (cytosol)
   Genes: cih:ATE47_15755

20. 2-Oxosuccinamate amidohydrolase, EC 3.5.1.-, 3.5.1.3
   2-Oxosuccinamate + H2O <=> NH3 + Oxaloacetate  (cytosol)
   Genes: chh:A0O34_10040 or hgn:E6W36_08880 or vrm:44547418_00406 or cthm:CFE_0449

Genes: nev:NTE_00759, csha:EG350_05700, csha:EG350_12210, csha:EG350_12220, haxi:HAALTHF_04080n, cgv:CGLAU_00220, csha:EG350_12235, fpj:LA02_1862, ftn:FTN_0588, cpip:CJF12_09955, cpip:CJF12_02870, csha:EG350_15790, cih:ATE47_06380, csha:EG350_09700, chry:CEY12_11855, cih:ATE47_00960, chh:A0O34_08655, mbj:KQ51_01037, dpr:Despr_2778, csha:EG350_19110, csha:EG350_13445, chh:A0O34_10040, hgn:E6W36_08880, vrm:44547418_00406, cthm:CFE_0449, lrn:CMV25_06685, csha:EG350_12265, bbq:BLBBOR_312, com:CMT41_08700, csha:EG350_06670, miq:B5D77_06070, csha:EG350_05145, cih:ATE47_15560, cih:ATE47_15755

Subsystem: Alanine, aspartate and glutamate metabolism